Pyridoxine 5'-phosphate biosynthesis in Noviherbaspirillum saxi

Class: Cofactor biosynthesis. Proteins placed by automatic annotation (unreviewed entries).

Sub-pathway: pyridoxine 5'-phosphate from D-erythrose 4-phosphate
Step 3 of 5: phosphoserine transaminase (EC 2.6.1.52). Genes: serC (D3871_04860, A0A3A3FPX2)
  4-(phosphooxy)-L-threonine + 2-oxoglutarate = (R)-3-hydroxy-2-oxo-4-phosphooxybutanoate + L-glutamate [RHEA:16573]
  O-phospho-L-serine + 2-oxoglutarate = 3-phosphooxypyruvate + L-glutamate [RHEA:14329]
Step 4 of 5: 4-hydroxythreonine-4-phosphate dehydrogenase (EC 1.1.1.262). Genes: pdxA (D3871_13990, A0A3A3FZ88)
  4-(phosphooxy)-L-threonine + NAD(+) = 3-amino-2-oxopropyl phosphate + CO2 + NADH [RHEA:32275]
Step 5 of 5: pyridoxine 5'-phosphate synthase (EC 2.6.99.2). Genes: pdxJ (D3871_07680, A0A3A3G8C7)
  3-amino-2-oxopropyl phosphate + 1-deoxy-D-xylulose 5-phosphate = pyridoxine 5'-phosphate + phosphate + 2 H2O + H(+) [RHEA:15265]
